UDP-N-acetyl-alpha-D-glucosamine biosynthesis in Candidatus Acidianus copahuensis

Class: Nucleotide-sugar biosynthesis. Proteins placed by automatic annotation (unreviewed entries).

Sub-pathway: UDP-N-acetyl-alpha-D-glucosamine from N-acetyl-alpha-D-glucosamine 1-phosphate
Step 1 of 1: UDP-N-acetylglucosamine diphosphorylase (EC 2.7.7.23); glucosamine-1-phosphate N-acetyltransferase (EC 2.3.1.157). Genes: CM19_09195 (A0A031LP65)
  N-acetyl-alpha-D-glucosamine 1-phosphate + UTP + H(+) = UDP-N-acetyl-alpha-D-glucosamine + diphosphate [RHEA:13509]
  alpha-D-glucosamine 1-phosphate + acetyl-CoA = N-acetyl-alpha-D-glucosamine 1-phosphate + CoA + H(+) [RHEA:13725]
